A KEGG organism pathway
Organism: Mycovorax composti (Prokaryotes > Bacteria > Bacteroidota > Mycovorax)
The steps and any description are KEGG's general ones. This genome's genes are matched to them by orthology.
Only part of this genome's gene assignments is listed here.

Reactions:
* Acetyl-CoA <=> Acetoacetyl-CoA. 2 Acetyl-CoA <=> CoA + Acetoacetyl-CoA (R00238, EC 2.3.1.9). Catalysed by acetyl-CoA C-acetyltransferase: thlA (PIECOFPK_02404).
* Succinate <=> Fumarate. Quinone + Succinate <=> Hydroquinone + Fumarate (R02164, EC 1.3.5.1). Catalysed by succinate dehydrogenase flavoprotein subunit: frdA (PIECOFPK_02840); succinate dehydrogenase iron-sulfur subunit: frdB (PIECOFPK_02839).
* Pyruvate => (S)-2-Acetolactate. (S)-2-Acetolactate + CO2 <=> 2 Pyruvate (R00226, EC 2.2.1.6). Catalysed by acetolactate synthase I/II/III large subunit: ilvB (PIECOFPK_01221); acetolactate synthase I/III small subunit: ilvH (PIECOFPK_01220).
* Pyruvate => Acetyl-CoA. 2 Reduced ferredoxin + Acetyl-CoA + CO2 + 2 H+ <=> 2 Oxidized ferredoxin + Pyruvate + CoA (R01196, EC 1.2.7.11). Catalysed by 2-oxoglutarate/2-oxoacid ferredoxin oxidoreductase subunit alpha: korA (PIECOFPK_00741); 2-oxoglutarate/2-oxoacid ferredoxin oxidoreductase subunit beta: korB (PIECOFPK_00306).

This pathway is Butanoate metabolism - Mycovorax composti.
KEGG pathway cbam00650
Class: Metabolism > Carbohydrate metabolism
